MapMan bin: Protein biosynthesis > ribosome biogenesis > large ribosomal subunit (LSU) > LSU proteome > component RPL22
Species: Brassica rapa
Database: MapMan bin assignment (PLAZA 5.0)
Identifier: 17.1.2.1.22
Parent bin: Protein biosynthesis > ribosome biogenesis > large ribosomal subunit (LSU) > LSU proteome

Genes assigned to this bin (8):
BraA01t04477Z, BraA02t08852Z, BraA03t12594Z, BraA05t22961Z, BraA06t26656Z, BraA09t36181Z, BraA09t42193Z, BraA10t42425Z
